RNA biosynthesis > transcriptional regulation > transcription factor (S1Fa)
Brachypodium distachyon, MapMan bin assignment (PLAZA 5.0)

Identifier: 15.5.31
Parent bin: RNA biosynthesis > transcriptional regulation

Genes assigned to this bin (1):
- LOC100830477 (DNA-binding protein S1FA)
